MapMan bin: Cell cycle organisation > DNA replication > maturation > ribonuclease H2 complex
Species: Zea mays
Database: MapMan bin assignment (PLAZA 5.0)
Identifier: 13.2.4.1
Parent bin: Cell cycle organisation > DNA replication > maturation
Child terms with annotated genes: Cell cycle organisation > DNA replication > maturation > ribonuclease H2 complex > subunit A (2); Cell cycle organisation > DNA replication > maturation > ribonuclease H2 complex > subunit B (1); Cell cycle organisation > DNA replication > maturation > ribonuclease H2 complex > subunit C (2)

Cell cycle organisation > DNA replication > maturation > ribonuclease H2 complex > subunit A (2):
- LOC103640768 (ribonuclease H2 subunit A)
- Zm00001eb407010

Cell cycle organisation > DNA replication > maturation > ribonuclease H2 complex > subunit B (1):
LOC100216620

Cell cycle organisation > DNA replication > maturation > ribonuclease H2 complex > subunit C (2):
LOC100275043 LOC103626668
